Organism: Capsella grandiflora
Source: PlantRegMap
Method: promoter motif matches that lie in conserved elements or pass the FunTFBS conservation filter

Targets with a functional binding site (FunTFBS) (7):
Cagra.0248s0056, Cagra.0612s0073, Cagra.1365s0117, Cagra.1372s0030, Cagra.2238s0055, Cagra.4190s0011, Cagra.5428s0005

Targets with a motif in a conserved element (92):
Cagra.0946s0032, Cagra.0487s0020, Cagra.2374s0052, Cagra.0483s0078, Cagra.0050s0107, Cagra.2374s0016, Cagra.1968s0148, Cagra.0301s0015, Cagra.10726s0018, Cagra.2240s0049, Cagra.10726s0012, Cagra.1671s0001, Cagra.0914s0018, Cagra.13389s0009, Cagra.0301s0069, Cagra.3807s0043, Cagra.7865s0020, Cagra.1013s0030, Cagra.6594s0003, Cagra.2374s0001, Cagra.0993s0039, Cagra.3364s0013, Cagra.2238s0073, Cagra.0402s0050, Cagra.4273s0004,
Cagra.2968s0014, Cagra.1225s0083, Cagra.0712s0033, Cagra.0894s0003, Cagra.1636s0012, Cagra.1968s0105, Cagra.1822s0005, Cagra.3527s0032, Cagra.1671s0030, Cagra.0062s0035, Cagra.5647s0027, Cagra.1535s0008, Cagra.0716s0033, Cagra.2093s0011, Cagra.2515s0041, Cagra.0666s0013, Cagra.10399s0008, Cagra.0779s0014, Cagra.1961s0086, Cagra.0844s0030, Cagra.6704s0007, Cagra.0342s0038, Cagra.3802s0009, Cagra.0239s0059, Cagra.0609s0003,
Cagra.6677s0007, Cagra.2662s0006, Cagra.4239s0011, Cagra.8551s0004, Cagra.0993s0067, Cagra.0891s0017, Cagra.5059s0009, Cagra.1043s0020, Cagra.1085s0046, Cagra.3641s0024, Cagra.1725s0090, Cagra.0622s0001, Cagra.5131s0008, Cagra.0645s0021, Cagra.1822s0041, Cagra.5249s0021, Cagra.4909s0021, Cagra.0824s0112, Cagra.1889s0019, Cagra.5118s0023, Cagra.2453s0015, Cagra.2636s0016, Cagra.8922s0002, Cagra.3501s0011, Cagra.1961s0039,
Cagra.1681s0017, Cagra.0301s0028, Cagra.1968s0096, Cagra.2519s0049, Cagra.0926s0091, Cagra.0402s0051, Cagra.0926s0009, Cagra.0666s0012, Cagra.8287s0008, Cagra.1043s0025, Cagra.3366s0003, Cagra.2350s0034, Cagra.4396s0054, Cagra.1671s0208, Cagra.0712s0019, Cagra.0926s0027, Cagra.5414s0043

Regulon: Cagra.1472s0017 targets
